A KEGG organism pathway
Organism: Sphingobacterium multivorum (Prokaryotes > Bacteria > Bacteroidota > Sphingobacterium)
The steps and any description are KEGG's general ones. This genome's genes are matched to them by orthology.

Genes:
  I6J00_02540: TolC family protein [K12340]
  I6J00_05585: TolC family protein [K12340]
  I6J00_21390: TolC family protein [K12340]
  I6J00_21515: TolC family protein [K12340]
  I6J00_01270: TolC family protein [K12340]
  I6J00_02485: TolC family protein [K12340]
  I6J00_05925: TolC family protein [K12340]
  I6J00_10930: TolC family protein [K12340]
  I6J00_05720: TolC family protein [K12340]
  secDF (I6J00_11740): protein translocase subunit SecDF [K12257]
  secE (I6J00_21445): preprotein translocase subunit SecE [K03073]
  secG (I6J00_19120): preprotein translocase subunit SecG [K03075]
  secY (I6J00_19555): preprotein translocase subunit SecY [K03076]
  yajC (I6J00_07365): preprotein translocase subunit YajC [K03210]
  yidC (I6J00_12895): membrane protein insertase YidC [K03217]
  secA (I6J00_17030): preprotein translocase subunit SecA [K03070; EC 7.4.2.8]
  ftsY (I6J00_17145): signal recognition particle-docking protein FtsY [K03110]
  ffh (I6J00_21130): signal recognition particle protein [K03106; EC 3.6.5.4]
  tatA (I6J00_13020): twin-arginine translocase TatA/TatE family subunit [K03116]
  I6J00_22115: twin-arginine translocase TatA/TatE family subunit [K03116]
  tatC (I6J00_21220): twin-arginine translocase subunit TatC [K03118]

This pathway is Bacterial secretion system - Sphingobacterium multivorum.
KEGG pathway smui03070
Class: Environmental Information Processing > Membrane transport
